A KEGG organism pathway
Organism: Cryptosporidium hominis (Eukaryotes > Protists > Alveolates > Apicomplexans)
The steps and any description are KEGG's general ones. This genome's genes are matched to them by orthology.

Reactions
  Glutathione => Glutathione disulfide. Hydrogen peroxide + 2 Glutathione <=> Glutathione disulfide + 2 H2O (R00274, EC 1.11.1.9). Catalysed by glutathione peroxidase: Chro.30063.
  Cys-Gly => Glycine + L-Cysteine. Cys-Gly + H2O <=> L-Cysteine + Glycine (R00899, EC 3.4.11.1, 3.4.11.2). Catalysed by leucyl aminopeptidase: Chro.50116; aminopeptidase N: Chro.80395.
  RX + Glutathione => R-S-Glutathione. RX + Glutathione <=> Halide + R-S-Glutathione (R03522, EC 2.5.1.18). Catalysed by glutathione S-transferase: Chro.20398, Chro.70530.
  R-S-Cysteinylglycine => S-Substituted L-cysteine + Glycine. R-S-Cysteinylglycine + H2O <=> S-Substituted L-cysteine + Glycine (R04951, EC 3.4.11.1, 3.4.11.2). Catalysed by leucyl aminopeptidase: Chro.50116; aminopeptidase N: Chro.80395.
  Tryparedoxin => Tryparedoxin disulfide. 2'-Deoxyribonucleoside diphosphate + Tryparedoxin disulfide + H2O <=> Ribonucleoside diphosphate + Tryparedoxin (R08363, EC 1.17.4.1). Catalysed by ribonucleoside-diphosphate reductase subunit M1: Chro.60230; ribonucleoside-diphosphate reductase subunit M2: Chro.60090, Chro.60091.
  Trypanothione => Trypanothione disulfide. 2'-Deoxyribonucleoside diphosphate + Trypanothione disulfide + H2O <=> Ribonucleoside diphosphate + Trypanothione (R08364, EC 1.17.4.1). Catalysed by ribonucleoside-diphosphate reductase subunit M1: Chro.60230; ribonucleoside-diphosphate reductase subunit M2: Chro.60090, Chro.60091.

Compounds on the reference map, across all species
NADPH; NADP+; Acetyl-CoA; L-Glutamate; Glycine; Glutathione; Ascorbate; L-Ornithine; L-Cysteine; Glutathione disulfide; Putrescine; L-Amino acid; Spermidine; gamma-L-Glutamyl-L-cysteine; Spermine; RX; Cys-Gly; Cadaverine; 5-Oxoproline; Trypanothione; R-S-Glutathione; Trypanothione disulfide; Bis-gamma-glutamylcystine; (5-L-Glutamyl)-L-amino acid; Dehydroascorbate; S-Substituted L-cysteine; S-Substituted N-acetyl-L-cysteine; R-S-Cysteinylglycine; Glutathionylspermidine; Glutathionylspermine; Bis(glutathionyl)spermine; Bis(glutathionyl)spermine disulfide; Aminopropylcadaverine; Glutathionylaminopropylcadaverine; Homotrypanothione; Homotrypanothione disulfide; Tryparedoxin; Tryparedoxin disulfide

This pathway is Glutathione metabolism - Cryptosporidium hominis.
KEGG pathway cho00480
Class: Metabolism > Metabolism of other amino acids

Related pathways
  Alanine, aspartate and glutamate metabolism; Cysteine and methionine metabolism; Cyanoamino acid metabolism
